Pathway: D-Amino acid metabolism - Xanthomonas graminis
KEGG pathway xgm00470
Organism: Xanthomonas graminis (Prokaryotes > Bacteria > other Gammaproteobacteria > Xanthomonas)
The steps and any description are KEGG's general ones. This genome's genes are matched to them by orthology.
Only part of this genome's gene assignments is listed here.
Class: Metabolism > Metabolism of other amino acids

Reactions
L-Alanine <=> D-Alanine (R00401, EC 5.1.1.1). Catalysed by alanine racemase: alr (KFS84_02690).
D-Alanine => O-D-Alanyl-poly(ribitol phosphate). ATP + D-Alanine + Poly(ribitol phosphate) <=> AMP + Diphosphate + O-D-Alanyl-poly(ribitol phosphate) (R02718, EC 6.1.1.13). Catalysed by D-alanine--poly(phosphoribitol) ligase subunit 2: KFS84_17070.
LL-2,6-Diaminoheptanedioate <=> meso-2,6-Diaminoheptanedioate (R02735, EC 5.1.1.7). Catalysed by diaminopimelate epimerase: dapF (KFS84_17705).
